Peroxisome - Streptomyces alboflavus
KEGG pathway salf04146
Organism: Streptomyces alboflavus (Prokaryotes > Bacteria > Actinomycetota > Streptomyces)
Projected from a reference pathway through KEGG orthologs, so not all of it need apply to this organism.
Class: Cellular Processes > Transport and catabolism

[Genes]
  SMD44_07270: carnitine dehydratase [K01796; EC 5.1.99.4]
  SMD44_00727: acyl-CoA synthetase [K01897; EC 6.2.1.3]
  SMD44_02338: long-chain fatty acid--CoA ligase [K01897; EC 6.2.1.3]
  SMD44_02845: AMP-dependent synthetase [K01897; EC 6.2.1.3]
  SMD44_03018: long-chain fatty acid--CoA ligase [K01897; EC 6.2.1.3]
  SMD44_04790: putative Bile acid-coenzyme [K01897; EC 6.2.1.3]
  SMD44_05016: AMP-dependent synthetase [K01897; EC 6.2.1.3]
  SMD44_07105: long-chain fatty acid--CoA ligase [K01897; EC 6.2.1.3]
  SMD44_07608: acyl--CoA ligase [K01897; EC 6.2.1.3]
  SMD44_05754: NUDIX hydrolase [K03426; EC 3.6.1.22]
  SMD44_01087: serine--glyoxylate aminotransferase [K00830; EC 2.6.1.44, 2.6.1.45, 2.6.1.51]
  SMD44_07283: amino acid oxidase [K00273; EC 1.4.3.3]
  SMD44_01631: isocitrate dehydrogenase [K00031; EC 1.1.1.42]
  SMD44_03077: hydroxymethylglutaryl-CoA lyase [K01640; EC 4.1.3.4]
  katE (SMD44_05627): catalase [K03781; EC 1.11.1.6]
  katE (SMD44_05782): catalase [K03781; EC 1.11.1.6]
  katE (SMD44_06837): catalase [K03781; EC 1.11.1.6]
  SMD44_02590: superoxide dismutase [K04565; EC 1.15.1.1]
  SMD44_02931: superoxide dismutase [K04564; EC 1.15.1.1]
